EMBL GEMs Lacimicrobium alkaliphilum YelD216: Murein Biosynthesis
Organism: Lacimicrobium alkaliphilum YelD216
12 reactions and 6 genes.
The model file names no subsystems; reactions are grouped by the subsystem or pathway that their identifiers have in BiGG, VMH, KEGG or MetaCyc, so a group may be only a fragment of its pathway.

1. Murein D,D-carboxypeptidase (murein5p3p) (periplasm), EC 3.4.16.4
   H2O + Two linked disacharide pentapeptide and tripeptide murein units (uncrosslinked, middle of chain) -> D-Alanine + Two linked disacharide tetrapeptide and tripeptide murein units (uncrosslinked, middle of chain)  (periplasm)
   Genes: WP_062477983.1

2. Murein L,D-carboxypeptidase (murein4p3p) (periplasm), EC 3.4.17.13
   H2O + Two linked disacharide tetrapeptide and tripeptide murein units (uncrosslinked, middle of chain) -> D-Alanine + Two linked disacharide tripeptide murein units (uncrosslinked, middle of chain)  (periplasm)

3. Murein polymerizing transglycosylase
   2 Undecaprenyl-diphospho-N-acetylmuramoyl-(N-acetylglucosamine)-L-ala-D-glu-meso-2,6-diaminopimeloyl-D-ala-D-ala [cytosol] -> 2 H+ [cytosol] + 2 Undecaprenyl diphosphate [cytosol] + Two linked disacharide pentapeptide murein units (uncrosslinked, middle of chain) [periplasm]
   Genes: WP_062483275.1 or WP_082633129.1 or (WP_062481164.1 and WP_062483275.1) or (WP_062481164.1 and WP_082633129.1)

4. Murein crosslinking transpeptidase 1A:(A2pm->D-ala) (periplasm)
   Two linked disacharide pentapeptide murein units (uncrosslinked, middle of chain) -> D-Alanine + Two disacharide linked murein units, pentapeptide crosslinked tetrapeptide (A2pm->D-ala) (middle of chain)  (periplasm)
   Genes: WP_062477989.1 or WP_062482432.1 or WP_062483275.1 or WP_082633129.1

5. Murein D,D-carboxypeptidase (murein5px4p) (periplasm), EC 3.4.16.4
   H2O + Two disacharide linked murein units, pentapeptide crosslinked tetrapeptide (A2pm->D-ala) (middle of chain) -> D-Alanine + Two disacharide linked murein units, tetrapeptide corsslinked tetrapeptide (A2pm->D-ala) (middle of chain)  (periplasm)
   Genes: WP_062477983.1

6. Murein crosslinking transpeptidase 1B:(A2pm->A2pm) (periplasm)
   Two linked disacharide pentapeptide murein units (uncrosslinked, middle of chain) -> D-Alanyl-D-alanine + Two disacharide linked murein units, pentapeptide corsslinked tripeptide (A2pm->A2pm) (middle of chain)  (periplasm)
   Genes: WP_062483275.1 or WP_082633129.1

7. Murein D,D-carboxypeptidase (murein5p5p) (periplasm), EC 3.4.16.4
   H2O + Two linked disacharide pentapeptide murein units (uncrosslinked, middle of chain) -> D-Alanine + Two linked disacharide pentapeptide and tetrapeptide murein units (uncrosslinked, middle of chain)  (periplasm)
   Genes: WP_062477983.1

8. Murein D,D-carboxypeptidase (murein5p4p) (periplasm), EC 3.4.16.4
   H2O + Two linked disacharide pentapeptide and tetrapeptide murein units (uncrosslinked, middle of chain) -> D-Alanine + Two linked disacharide tetrapeptide murein units (uncrosslinked, middle of chain)  (periplasm)
   Genes: WP_062477983.1

9. Murein L,D-carboxypeptidase (murein4p4p) (periplasm), EC 3.4.17.13
   H2O + Two linked disacharide tetrapeptide murein units (uncrosslinked, middle of chain) -> D-Alanine + Two linked disacharide tetrapeptide and tripeptide murein units (uncrosslinked, middle of chain)  (periplasm)

10. Murein polymerizing transglycosylase 2 (three linked units)
   Undecaprenyl-diphospho-N-acetylmuramoyl-(N-acetylglucosamine)-L-ala-D-glu-meso-2,6-diaminopimeloyl-D-ala-D-ala [cytosol] + Two linked disacharide pentapeptide murein units (uncrosslinked, middle of chain) [periplasm] -> H+ [cytosol] + Undecaprenyl diphosphate [cytosol] + Three linked disacharide pentapeptide murein units (uncrosslinked, middle of chain) [periplasm]
   Genes: WP_062483275.1 or WP_082633129.1 or (WP_062481164.1 and WP_062483275.1) or (WP_062481164.1 and WP_082633129.1)

11. Murein crosslinking transpeptidase 1A:(A2pm->D-ala) (periplasm)
   Three linked disacharide pentapeptide murein units (uncrosslinked, middle of chain) -> 2 D-Alanine + Three disacharide linked murein units (pentapeptide crosslinked tetrapeptide (A2pm->D-ala) tetrapeptide corsslinked tetrapeptide (A2pm->D-ala)) (middle of chain)  (periplasm)
   Genes: WP_062477989.1 or WP_062482432.1 or WP_062483275.1 or WP_082633129.1

12. Murein D,D-carboxypeptidase (murein5px4px4p) (periplasm), EC 3.4.16.4
   H2O + Three disacharide linked murein units (pentapeptide crosslinked tetrapeptide (A2pm->D-ala) tetrapeptide corsslinked tetrapeptide (A2pm->D-ala)) (middle of chain) -> D-Alanine + Three disacharide linked murein units (tetrapeptide crosslinked tetrapeptide (A2pm->D-ala) & tetrapeptide corsslinked tetrapeptide (A2pm->D-ala)) (middle of chain)  (periplasm)
   Genes: WP_062477983.1

Genes: WP_062477989.1, WP_062482432.1, WP_062483275.1, WP_082633129.1, WP_062477983.1, WP_062481164.1